# Selenocompound metabolism - Metabacillus elymi
KEGG pathway meku00450
Organism: Metabacillus elymi (Prokaryotes > Bacteria > Bacilli > Metabacillus)
Derived from the reference map by orthology, which does not show that the pathway is active here.
Class: Metabolism > Metabolism of other amino acids

[Reactions]
L-Selenocysteine => L-Alanine + Hydrogen selenide. L-Selenocysteine + Reduced acceptor <=> Hydrogen selenide + L-Alanine + Acceptor (R03599, EC 4.4.1.16). Catalysed by cysteine desulfurase / selenocysteine lyase: HUW50_04815.
L-Seryl-tRNA(Sec) + Selenophosphoric acid => L-Selenocysteinyl-tRNA(Sec). L-Seryl-tRNA(Sec) + Selenophosphoric acid <=> L-Selenocysteinyl-tRNA(Sec) + Orthophosphate (R08219, EC 2.9.1.1). Catalysed by L-seryl-tRNA(Ser) seleniumtransferase: HUW50_06005.
Selenate => Adenylyl selenate. ATP + Selenate <=> Diphosphate + Adenylyl selenate (R04929, EC 2.7.7.4). Catalysed by sulfate adenylyltransferase: sat (HUW50_19475).
L-Selenocysteine => L-Selenocystathionine. O-Phosphorylhomoserine + L-Selenocysteine <=> L-Selenocystathionine + Orthophosphate (R04944, EC 2.5.1.48). Catalysed by cystathionine gamma-synthase: HUW50_14080.
L-Selenocystathionine => Selenohomocysteine. L-Selenocystathionine + H2O <=> Selenohomocysteine + Ammonia + Pyruvate (R04941, EC 4.4.1.13). Catalysed by cysteine-S-conjugate beta-lyase: metC (HUW50_14085); cysteine-S-conjugate beta-lyase: HUW50_04390.
Selenohomocysteine => L-Selenomethionine. Selenohomocysteine + 5-Methyltetrahydropteroyltri-L-glutamate <=> L-Selenomethionine + Tetrahydropteroyltri-L-glutamate (R09365, EC 2.1.1.13, 2.1.1.14). Catalysed by 5-methyltetrahydrofolate--homocysteine methyltransferase: metH (HUW50_13425); 5-methyltetrahydropteroyltriglutamate--homocysteine methyltransferase: metE (HUW50_20820); methionine synthase / methylenetetrahydrofolate reductase (NADH): HUW50_13430.
L-Selenomethionine => Methaneselenol. L-Selenomethionine + H2O <=> Methaneselenol + Ammonia + 2-Oxobutanoate (R04770, EC 4.4.1.11). Catalysed by methionine-gamma-lyase: megL (HUW50_11345).
L-Selenomethionine => Selenomethionyl-tRNA(Met). ATP + L-Selenomethionine + tRNA(Met) <=> AMP + Diphosphate + Selenomethionyl-tRNA(Met) (R04773, EC 6.1.1.10). Catalysed by methionyl-tRNA synthetase: metG (HUW50_09435).
L-Selenocysteine => L-Selenocystathionine. O-Succinyl-L-homoserine + L-Selenocysteine <=> L-Selenocystathionine + Succinate (R04946, EC 2.5.1.48). Catalysed by cystathionine gamma-synthase: HUW50_14080.
Selenite => Hydrogen selenide. Hydrogen selenide + 3 NADP+ + 3 H2O <=> Selenite + 3 NADPH + 5 H+ (R03596, EC 1.8.1.9). Catalysed by thioredoxin reductase (NADPH): trxB (HUW50_05980), HUW50_08425, trxB (HUW50_12570).
Methylselenic acid => Methaneselenol. 2 NADPH + 2 H+ + Methylselenic acid <=> 2 NADP+ + 2 H2O + Methaneselenol (R09372, EC 1.8.1.9). Catalysed by thioredoxin reductase (NADPH): trxB, HUW50_08425.
